Oxidative Phosphorylation in Nocardia takedensis NBRC 100417
Subsystem of EMBL GEMs Nocardia takedensis NBRC 100417, a genome-scale metabolic model of Nocardia takedensis NBRC 100417. It holds 18 reactions and 34 genes.
The model file names no subsystems; reactions are grouped by the subsystem or pathway that their identifiers have in BiGG, VMH, KEGG or MetaCyc, so a group may be only a fragment of its pathway.

reaction | equation | compartment | EC | gene rule | PMID
Calcium transport via ABC system | ATP [cytosol] + H2O [cytosol] + Calcium [extracellular space] => ADP [cytosol] + Calcium [cytosol] + H+ [cytosol] + Phosphate [cytosol] | several | 3.6.3.8 | WP_040714072.1 | -
Cytochrome oxidase bd (ubiquinol-8: 2 protons) | 2 H+ [cytosol] + 0.5 O2 [cytosol] + Ubiquinol-8 [cytosol] => H2O [cytosol] + Ubiquinone-8 [cytosol] + 2 H+ [extracellular space] | several | - | WP_040704049.1 and WP_040704051.1 and WP_040704052.1 and WP_051028880.1 | -
Formate dehydrogenase (quinone-8: 2 protons) | Formate [cytosol] + 3 H+ [cytosol] + Ubiquinone-8 [cytosol] => CO2 [cytosol] + Ubiquinol-8 [cytosol] + 2 H+ [extracellular space] | several | 1.2.2.1 | WP_040707679.1 | -
L-Lactate dehydrogenase (ubiquinone) | L-Lactate + Ubiquinone-8 => Pyruvate + Ubiquinol-8 | cytosol | 1.1.2.3 | WP_040707818.1 or WP_040709144.1 | -
NADH dehydrogenase (ubiquinone-8 ) | H+ + NADH + Ubiquinone-8 => NAD+ + Ubiquinol-8 | cytosol | - | WP_040706822.1 or WP_040714448.1 | -
NADH dehydrogenase (demethylmenaquinone-8 & 0 protons) | 2-Demethylmenaquinone 8 + H+ + NADH => 2-Demethylmenaquinol 8 + NAD+ | cytosol | - | WP_040706822.1 | -
NADPH Quinone Reductase (Ubiquinone-8) | H+ + NADPH + Ubiquinone-8 => NADP+ + Ubiquinol-8 | cytosol | - | WP_040708265.1 | -
NAD transhydrogenase | NAD+ + NADPH => NADH + NADP+ | cytosol | 1.6.1.3 | WP_040704711.1 and WP_040704712.1 and WP_040704713.1 | -
Nitrate reductase (Ubiquinol-8) | 2 H+ [cytosol] + Nitrate [cytosol] + Ubiquinol-8 [cytosol] => H2O [cytosol] + Nitrite [cytosol] + Ubiquinone-8 [cytosol] + 2 H+ [extracellular space] | several | - | WP_040709383.1 and WP_040709384.1 and WP_040709385.1 and WP_051029661.1 | -
Nitrite Reductase (NADH) | 5 H+ + 3 NADH + Nitrite => 2 H2O + 3 NAD+ + Ammonium | cytosol | 1.7.1.4 | WP_040705357.1 and WP_040709392.1 and WP_051029666.1 | -
QRr | H+ + NADPH + Ubiquinone => NADP+ + Ubiquinol | cytosol | - | WP_040703317.1 | -
Thioredoxin reductase (NADPH) | H+ + NADPH + Oxidized thioredoxin => NADP+ + Reduced thioredoxin | cytosol | 1.8.1.9 | WP_040705981.1 or WP_040710979.1 or WP_051029078.1 or WP_051029985.1 | -
CYO1a | 2 H+ [cytosol] + 2 Ferricytochrome c [cytosol] + Ubiquinol [cytosol] => 2 H+ [extracellular space] + 2 Ferrocytochrome c C42H53FeN8O6S2 [cytosol] + Ubiquinone [cytosol] | several | - | WP_051029115.1 and WP_083911259.1 and WP_085999298.1 | -
CYO1b | 0.5 O2 + 2 Ferrocytochrome c C42H53FeN8O6S2 => H2O + 2 Ferricytochrome c | cytosol | - | WP_040705814.1 and WP_040708979.1 and WP_083911255.1 and WP_085999347.1 | -
L-Lactate dehydrogenase (menaquinone) | L-Lactate + Menaquinone 8 => Menaquinol 8 + Pyruvate | cytosol | 1.1.2.3 | WP_040707818.1 or WP_040709144.1 | -
Nitrate reductase (Menaquinol-8) | 2 H+ [cytosol] + Menaquinol 8 [cytosol] + Nitrate [cytosol] => H2O [cytosol] + Menaquinone 8 [cytosol] + Nitrite [cytosol] + 2 H+ [extracellular space] | several | - | WP_040709383.1 and WP_040709384.1 and WP_040709385.1 and WP_051029661.1 | -
NADH dehydrogenase (menaquinone-8 & 0 protons) | H+ + Menaquinone 8 + NADH => Menaquinol 8 + NAD+ | cytosol | - | WP_040706822.1 or WP_083911480.1 | -
NADPH Quinone Reductase (Menaquinone-8) | H+ + Menaquinone 8 + NADPH => Menaquinol 8 + NADP+ | cytosol | - | WP_083911480.1 | -